MapMan bin: Cell cycle > mitosis and meiosis > sister chromatid separation > cohesin regulator complex > SCC3 component
Species: Cyanidioschyzon merolae
Database: MapMan bin assignment (Mercator4 X4, Ensembl Plants 39)
Identifier: 13.3.5.1.5
Parent bin: Cell cycle > mitosis and meiosis > sister chromatid separation > cohesin regulator complex

Genes assigned to this bin (1):
- CYME_CMO331C (sister-chromatide cohesion complex Cohesin, subunit SA)
